MapMan bin: Nutrient uptake > metal homeostasis > iron > long-distance iron transport > ferric-citrate complex transporter (FRD)
Species: Glycine max
Database: MapMan bin assignment (PLAZA 5.0)
Identifier: 25.4.2.5.1
Parent bin: Nutrient uptake > metal homeostasis > iron > long-distance iron transport

Genes assigned to this bin (9):
- FRD3a (ferric reductase defective 3a)
- FRD3b (ferric reductase defective 3b)
- LOC100780165 (protein DETOXIFICATION 42)
- LOC100792203 (MATE family protein)
- LOC100793398 (protein DETOXIFICATION 43)
- LOC100793925 (protein DETOXIFICATION 43)
- LOC100810327 (protein DETOXIFICATION 42)
- MATE (aluminum-activated citrate transporter)
- MATE13 (citrate-proton symporter)
